A KEGG organism pathway
Organism: Corynebacterium phocae (Prokaryotes > Bacteria > Actinomycetota > Corynebacterium)
Genes are placed on KEGG's reference pathway by orthology. The organism may not use every step.

Reaction sequence 1
1) D-Glyceraldehyde 3-phosphate + Pyruvate <=> 1-Deoxy-D-xylulose 5-phosphate. Pyruvate + D-Glyceraldehyde 3-phosphate <=> 1-Deoxy-D-xylulose 5-phosphate + CO2 (R05636, EC 2.2.1.7). Catalysed by 1-deoxy-D-xylulose-5-phosphate synthase: CPHO_05305.
2) 1-Deoxy-D-xylulose 5-phosphate => 2-C-Methyl-D-erythritol 4-phosphate. 2-C-Methyl-D-erythritol 4-phosphate + NADP+ <=> 1-Deoxy-D-xylulose 5-phosphate + NADPH + H+ (R05688, EC 1.1.1.267). Catalysed by 1-deoxy-D-xylulose-5-phosphate reductoisomerase: CPHO_04815.
3) 2-C-Methyl-D-erythritol 4-phosphate => 4-(Cytidine 5'-diphospho)-2-C-methyl-D-erythritol. 2-C-Methyl-D-erythritol 4-phosphate + CTP <=> 4-(Cytidine 5'-diphospho)-2-C-methyl-D-erythritol + Diphosphate (R05633, EC 2.7.7.60). Catalysed by 2-C-methyl-D-erythritol 4-phosphate cytidylyltransferase: CPHO_02165.
4) 4-(Cytidine 5'-diphospho)-2-C-methyl-D-erythritol => 2-Phospho-4-(cytidine 5'-diphospho)-2-C-methyl-D-erythritol. 4-(Cytidine 5'-diphospho)-2-C-methyl-D-erythritol + ATP <=> 2-Phospho-4-(cytidine 5'-diphospho)-2-C-methyl-D-erythritol + ADP (R05634, EC 2.7.1.148). Catalysed by 4-diphosphocytidyl-2-C-methyl-D-erythritol kinase: CPHO_08680.
5) 2-Phospho-4-(cytidine 5'-diphospho)-2-C-methyl-D-erythritol => 2-C-Methyl-D-erythritol 2,4-cyclodiphosphate. 2-Phospho-4-(cytidine 5'-diphospho)-2-C-methyl-D-erythritol <=> 2-C-Methyl-D-erythritol 2,4-cyclodiphosphate + CMP (R05637, EC 4.6.1.12). Catalysed by 2-C-methyl-D-erythritol 2,4-cyclodiphosphate synthase: CPHO_02170.
6) 2-C-Methyl-D-erythritol 2,4-cyclodiphosphate => 1-Hydroxy-2-methyl-2-butenyl 4-diphosphate. 2-C-Methyl-D-erythritol 2,4-cyclodiphosphate + 2 Reduced ferredoxin <=> 1-Hydroxy-2-methyl-2-butenyl 4-diphosphate + H2O + 2 Oxidized ferredoxin (R08689, EC 1.17.7.1). Catalysed by (E)-4-hydroxy-3-methylbut-2-enyl-diphosphate synthase: CPHO_04825. Alternatively: 1-Hydroxy-2-methyl-2-butenyl 4-diphosphate + H2O + Oxidized flavodoxin <=> 2-C-Methyl-D-erythritol 2,4-cyclodiphosphate + Reduced flavodoxin (R10859, EC 1.17.7.3). Catalysed by (E)-4-hydroxy-3-methylbut-2-enyl-diphosphate synthase: CPHO_04825.
7) 1-Hydroxy-2-methyl-2-butenyl 4-diphosphate => Isopentenyl diphosphate. 1-Hydroxy-2-methyl-2-butenyl 4-diphosphate + 2 Reduced ferredoxin + 2 H+ <=> Isopentenyl diphosphate + 2 Oxidized ferredoxin + H2O (R05884, EC 1.17.7.4). Catalysed by 4-hydroxy-3-methylbut-2-en-1-yl diphosphate reductase: CPHO_08025.
8) Isopentenyl diphosphate <=> Dimethylallyl diphosphate (R01123, EC 5.3.3.2). Catalysed by isopentenyl-diphosphate Delta-isomerase: CPHO_03455.

Reaction sequence 2
1) Dimethylallyl diphosphate + Isopentenyl diphosphate => Geranyl diphosphate. Dimethylallyl diphosphate + Isopentenyl diphosphate <=> Diphosphate + Geranyl diphosphate (R01658, EC 2.5.1.1). Catalysed by geranylgeranyl diphosphate synthase, type I: CPHO_04175.
2) Geranyl diphosphate + Isopentenyl diphosphate => trans,trans-Farnesyl diphosphate. Geranyl diphosphate + Isopentenyl diphosphate <=> Diphosphate + trans,trans-Farnesyl diphosphate (R02003, EC 2.5.1.10). Catalysed by geranylgeranyl diphosphate synthase, type I: CPHO_04175.
3) trans,trans-Farnesyl diphosphate + Isopentenyl diphosphate => Geranylgeranyl diphosphate. trans,trans-Farnesyl diphosphate + Isopentenyl diphosphate <=> Diphosphate + Geranylgeranyl diphosphate (R02061, EC 2.5.1.29). Catalysed by geranylgeranyl diphosphate synthase, type I: CPHO_04175.

Further reactions
- Acetyl-CoA <=> Acetoacetyl-CoA. 2 Acetyl-CoA <=> CoA + Acetoacetyl-CoA (R00238, EC 2.3.1.9). Catalysed by acetyl-CoA C-acetyltransferase: CPHO_06850.
- Geranyl diphosphate + Isopentenyl diphosphate => 2-cis,6-trans-Farnesyl diphosphate. Geranyl diphosphate + Isopentenyl diphosphate <=> 2-cis,6-trans-Farnesyl diphosphate + Diphosphate (R08528, EC 2.5.1.68). Catalysed by short-chain Z-isoprenyl diphosphate synthase: CPHO_08120.
- 1-Hydroxy-2-methyl-2-butenyl 4-diphosphate => Dimethylallyl diphosphate. Dimethylallyl diphosphate + 2 Oxidized ferredoxin + H2O <=> 1-Hydroxy-2-methyl-2-butenyl 4-diphosphate + 2 Reduced ferredoxin + 2 H+ (R08210, EC 1.17.7.4). Catalysed by 4-hydroxy-3-methylbut-2-en-1-yl diphosphate reductase: CPHO_08025.
- trans,trans-Farnesyl diphosphate => di-trans,poly-cis-Undecaprenyl diphosphate. trans,trans-Farnesyl diphosphate + 8 Isopentenyl diphosphate <=> di-trans,poly-cis-Undecaprenyl diphosphate + 8 Diphosphate (R06447, EC 2.5.1.31). Catalysed by undecaprenyl diphosphate synthase: CPHO_03535.

Name of this pathway: Terpenoid backbone biosynthesis - Corynebacterium phocae
KEGG pathway cpho00900
Class: Metabolism > Metabolism of terpenoids and polyketides

Terpenoids, also known as isoprenoids, are a large class of natural products consisting of isoprene (C5) units. There are two biosynthetic pathways, the mevalonate pathway and the non-mevalonate pathway or the MEP/DOXP pathway, for the terpenoid building blocks: isopentenyl diphosphate (IPP) and dimethylallyl diphosphate (DMAPP). The action of prenyltransferases then generates higher-order building blocks: geranyl diphosphate (GPP), farsenyl diphosphate (FPP), and geranylgeranyl diphosphate (GGPP), which are the precursors of monoterpenoids (C10), sesquiterpenoids (C15), and diterpenoids (C20), respectively. Condensation of these building blocks gives rise to the precursors of sterols (C30) and carotenoids (C40). The MEP/DOXP pathway is absent in higher animals and fungi, but in green plants the MEP/DOXP and mevalonate pathways co-exist in separate cellular compartments. The MEP/DOXP pathway, operating in the plastids, is responsible for the formation of essential oil monoterpenes and linalyl acetate, some sesquiterpenes, diterpenes, and carotenoids and phytol. The mevalonate pathway, operating in the cytosol, gives rise to triterpenes, sterols, and most sesquiterpenes.

Modules complete in this genome
- C10-C20 isoprenoid biosynthesis, bacteria (M00364)
- C10-C20 isoprenoid biosynthesis, archaea (M00365)
- C5 isoprenoid biosynthesis, non-mevalonate pathway (M00096)
